# O-Antigen nucleotide sugar biosynthesis - Acidovorax radicis
KEGG pathway arad00541
Organism: Acidovorax radicis (Prokaryotes > Bacteria > Betaproteobacteria > Acidovorax)
Projected from a reference pathway through KEGG orthologs, so not all of it need apply to this organism.
Class: Metabolism > Glycan biosynthesis and metabolism

CMP-KDO biosynthesis, ribulose-5P => CMP-KDO (module M00063, complete in this genome):
1) D-Ribulose 5-phosphate <=> D-Arabinose 5-phosphate. D-Arabinose 5-phosphate <=> D-Ribulose 5-phosphate (R01530, EC 5.3.1.13). Catalysed by arabinose-5-phosphate isomerase: KI609_22750.
2) D-Arabinose 5-phosphate => 3-Deoxy-D-manno-octulosonate 8-phosphate. 3-Deoxy-D-manno-octulosonate 8-phosphate + Orthophosphate <=> Phosphoenolpyruvate + D-Arabinose 5-phosphate + H2O (R03254, EC 2.5.1.55). Catalysed by 2-dehydro-3-deoxyphosphooctonate aldolase (KDO 8-P synthase): kdsA (KI609_07935).
3) 3-Deoxy-D-manno-octulosonate 8-phosphate => 3-Deoxy-D-manno-octulosonate. 3-Deoxy-D-manno-octulosonate 8-phosphate + H2O <=> 3-Deoxy-D-manno-octulosonate + Orthophosphate (R03350, EC 3.1.3.45). Catalysed by 3-deoxy-D-manno-octulosonate 8-phosphate phosphatase (KDO 8-P phosphatase): KI609_22745.
4) 3-Deoxy-D-manno-octulosonate => CMP-3-deoxy-D-manno-octulosonate. CTP + 3-Deoxy-D-manno-octulosonate <=> Diphosphate + CMP-3-deoxy-D-manno-octulosonate (R03351, EC 2.7.7.38). Catalysed by 3-deoxy-manno-octulosonate cytidylyltransferase (CMP-KDO synthetase): kdsB (KI609_12105).

dTDP-L-Rha biosynthesis, Glc-1P => dTDP-L-Rha (module M00793, complete in this genome):
1) D-Glucose 1-phosphate => dTDP-glucose. dTTP + D-Glucose 1-phosphate <=> Diphosphate + dTDP-glucose (R02328, EC 2.7.7.24). Catalysed by glucose-1-phosphate thymidylyltransferase: rfbA (KI609_03300).
2) dTDP-glucose => dTDP-4-oxo-6-deoxy-D-glucose. dTDP-glucose <=> dTDP-4-oxo-6-deoxy-D-glucose + H2O (R06513, EC 4.2.1.46). Catalysed by dTDP-glucose 4,6-dehydratase: rfbB (KI609_03290).
3) dTDP-4-oxo-6-deoxy-D-glucose <=> dTDP-4-dehydro-beta-L-rhamnose (R06514, EC 5.1.3.13). Catalysed by dTDP-4-dehydrorhamnose 3,5-epimerase: rfbC (KI609_03305).
4) dTDP-4-dehydro-beta-L-rhamnose => dTDP-L-rhamnose. dTDP-L-rhamnose + NADP+ <=> dTDP-4-dehydro-beta-L-rhamnose + NADPH + H+ (R02777, EC 1.1.1.133). Catalysed by dTDP-4-dehydrorhamnose reductase: rfbD (KI609_03295).

GDP-DDmanHep biosynthesis, sedoheptulose-7P => GDP-DDmanHep (module M01028, partly present):
1) Sedoheptulose 7-phosphate <=> D-glycero-alpha-D-manno-Heptose 7-phosphate (R09769, EC 5.3.1.28). Catalysed by D-sedoheptulose 7-phosphate isomerase: KI609_02150.
2) D-glycero-alpha-D-manno-Heptose 7-phosphate => D-glycero-alpha-D-manno-Heptose 1,7-bisphosphate. Reaction R09770. No gene is listed for this step.
3) D-glycero-alpha-D-manno-Heptose 1,7-bisphosphate => D-glycero-alpha-D-manno-Heptose 1-phosphate. D-glycero-alpha-D-manno-Heptose 1,7-bisphosphate + H2O <=> D-glycero-alpha-D-manno-Heptose 1-phosphate + Orthophosphate (R09771, EC 3.1.3.83). Catalysed by D-glycero-D-manno-heptose 1,7-bisphosphate phosphatase: gmhB (KI609_03245).
4) D-glycero-alpha-D-manno-Heptose 1-phosphate => GDP-D-glycero-alpha-D-manno-heptose. Reaction R09772. No gene is listed for this step.

Further reactions:
* UDP-N-acetyl-alpha-D-glucosamine => UDP-2-acetamido-2,6-dideoxy-beta-L-arabino-hexos-4-ulose. UDP-N-acetyl-alpha-D-glucosamine <=> UDP-2-acetamido-2,6-dideoxy-beta-L-arabino-hexos-4-ulose + H2O (R09697, EC 4.2.1.115). Catalysed by UDP-N-acetylglucosamine 4,6-dehydratase: pseB (KI609_07310).
* Pseudaminic acid => CMP-pseudaminic acid. Pseudaminic acid + CTP <=> CMP-pseudaminic acid + Diphosphate (R09843, EC 2.7.7.81). Catalysed by pseudaminic acid cytidylyltransferase: pseF (KI609_07300).
* Sedoheptulose 7-phosphate <=> D-glycero-beta-D-manno-Heptose 7-phosphate (R05645, EC 5.3.1.28). Catalysed by D-sedoheptulose 7-phosphate isomerase: KI609_02150.
* D-glycero-beta-D-manno-Heptose 1,7-bisphosphate => D-glycero-beta-D-manno-Heptose 1-phosphate. D-glycero-beta-D-manno-Heptose 1,7-bisphosphate + H2O <=> D-glycero-beta-D-manno-Heptose 1-phosphate + Orthophosphate (R05647, EC 3.1.3.82). Catalysed by D-glycero-D-manno-heptose 1,7-bisphosphate phosphatase: gmhB.
* CDP-4-dehydro-6-deoxy-D-glucose => CDP-4-dehydro-3,6-dideoxy-D-glucose. CDP-4-dehydro-3,6-dideoxy-D-glucose + NAD+ + H2O <=> CDP-4-dehydro-6-deoxy-D-glucose + NADH + H+ (R03391, EC 1.17.1.1). Catalysed by CDP-4-dehydro-6-deoxyglucose reductase, E3: KI609_17275.
* CDP-4-dehydro-6-deoxy-D-glucose => CDP-4-dehydro-3,6-dideoxy-D-glucose. CDP-4-dehydro-3,6-dideoxy-D-glucose + NADP+ + H2O <=> CDP-4-dehydro-6-deoxy-D-glucose + NADPH + H+ (R03392, EC 1.17.1.1). Catalysed by CDP-4-dehydro-6-deoxyglucose reductase, E3: KI609_17275.
* D-Mannose 1-phosphate <=> GDP-mannose. GTP + D-Mannose 1-phosphate <=> Diphosphate + GDP-mannose (R00885, EC 2.7.7.13). Catalysed by mannose-1-phosphate guanylyltransferase / mannose-6-phosphate isomerase: KI609_18970.
* D-Glucose 1-phosphate <=> UDP-glucose. UTP + D-Glucose 1-phosphate <=> Diphosphate + UDP-glucose (R00289, EC 2.7.7.9). Catalysed by UTP--glucose-1-phosphate uridylyltransferase: galU (KI609_17080).
* N-Acetyl-alpha-D-glucosamine 1-phosphate => UDP-N-acetyl-alpha-D-glucosamine. UTP + N-Acetyl-alpha-D-glucosamine 1-phosphate <=> Diphosphate + UDP-N-acetyl-alpha-D-glucosamine (R00416, EC 2.7.7.23). Catalysed by bifunctional UDP-N-acetylglucosamine pyrophosphorylase / glucosamine-1-phosphate N-acetyltransferase: glmU (KI609_19450).

Modules complete in this genome:
* CMP-KDO biosynthesis, ribulose-5P => CMP-KDO (M00063)
* dTDP-L-Rha biosynthesis, Glc-1P => dTDP-L-Rha (M00793)
